A KEGG organism pathway
Organism: Amycolatopsis methanolica (Prokaryotes > Bacteria > Actinomycetota > Amycolatopsis)
Derived from the reference map by orthology, which does not show that the pathway is active here.

Reaction sequence 1 (genes listed for only part of it)
Step 1: CO2 + D-Ribulose 1,5-bisphosphate => 3-Phospho-D-glycerate. Reaction R00024. No gene is listed for this step.
Step 2: 3-Phospho-D-glycerate => 3-Phospho-D-glyceroyl phosphate. ATP + 3-Phospho-D-glycerate <=> ADP + 3-Phospho-D-glyceroyl phosphate (R01512, EC 2.7.2.3). Catalysed by phosphoglycerate kinase: pgk (AMETH_4103).
Step 3: 3-Phospho-D-glyceroyl phosphate => D-Glyceraldehyde 3-phosphate. D-Glyceraldehyde 3-phosphate + Orthophosphate + NAD+ <=> 3-Phospho-D-glyceroyl phosphate + NADH + H+ (R01061, EC 1.2.1.12). Catalysed by glyceraldehyde 3-phosphate dehydrogenase (phosphorylating): gapA (AMETH_4104).
Step 4: D-Glyceraldehyde 3-phosphate <=> Glycerone phosphate (R01015, EC 5.3.1.1). Catalysed by triosephosphate isomerase (TIM): tpiA (AMETH_4102).
Step 5: D-Glyceraldehyde 3-phosphate + Glycerone phosphate => D-Fructose 1,6-bisphosphate. D-Fructose 1,6-bisphosphate <=> Glycerone phosphate + D-Glyceraldehyde 3-phosphate (R01068, EC 4.1.2.13). Catalysed by fructose-bisphosphate aldolase, class I: AMETH_4531; fructose-bisphosphate aldolase, class II: fbaA (AMETH_6838), fbaA (AMETH_6121).
Step 6: D-Fructose 1,6-bisphosphate => D-Fructose 6-phosphate. D-Fructose 1,6-bisphosphate + H2O <=> D-Fructose 6-phosphate + Orthophosphate (R00762, EC 3.1.3.11). Catalysed by fructose-1,6-bisphosphatase II: glpX (AMETH_4530), glpX (AMETH_4516), glpX (AMETH_5852).
Step 7: D-Fructose 6-phosphate + D-Glyceraldehyde 3-phosphate <=> D-Erythrose 4-phosphate + D-Xylulose 5-phosphate (R01067, EC 2.2.1.1). Catalysed by transketolase: AMETH_5083, tktA (AMETH_4092), tkt (AMETH_4518), AMETH_2245, tktA2 (AMETH_2246), AMETH_5085.
Step 8: D-Erythrose 4-phosphate + Glycerone phosphate => Sedoheptulose 1,7-bisphosphate. Sedoheptulose 1,7-bisphosphate <=> Glycerone phosphate + D-Erythrose 4-phosphate (R01829, EC 4.1.2.13). Catalysed by fructose-bisphosphate aldolase, class I: AMETH_4531; fructose-bisphosphate aldolase, class II: fbaA.
Step 9: From the product of step 7: D-Erythrose 4-phosphate + D-Fructose 6-phosphate => Sedoheptulose 7-phosphate + D-Glyceraldehyde 3-phosphate. Sedoheptulose 7-phosphate + D-Glyceraldehyde 3-phosphate <=> D-Erythrose 4-phosphate + D-Fructose 6-phosphate (R08575, EC 2.2.1.2). Catalysed by transaldolase: talA (AMETH_4093).
Step 10: From the product of step 8: Sedoheptulose 1,7-bisphosphate => Sedoheptulose 7-phosphate. Reaction R01845. No gene is listed for this step.
Step 11: Sedoheptulose 7-phosphate + D-Glyceraldehyde 3-phosphate <=> D-Ribose 5-phosphate + D-Xylulose 5-phosphate (R01641, EC 2.2.1.1). Catalysed by transketolase: AMETH_5083, tktA, tkt, AMETH_2245, tktA2, AMETH_5085.
Step 12: D-Ribose 5-phosphate <=> D-Ribulose 5-phosphate (R01056, EC 5.3.1.6). Catalysed by ribose 5-phosphate isomerase B: rpi (AMETH_4529), rpiB (AMETH_1699), AMETH_2243, AMETH_6524.
Step 13: From the product of step 11: D-Xylulose 5-phosphate => D-Ribulose 5-phosphate. D-Ribulose 5-phosphate <=> D-Xylulose 5-phosphate (R01529, EC 5.1.3.1). Catalysed by ribulose-phosphate 3-epimerase: rpe (AMETH_4130), rpe (AMETH_4520).
Step 14: D-Ribulose 5-phosphate => D-Ribulose 1,5-bisphosphate. Reaction R01523. No gene is listed for this step.

Further reactions
Oxaloacetate => (S)-Malate. (S)-Malate + NAD+ <=> Oxaloacetate + NADH + H+ (R00342, EC 1.1.1.37). Catalysed by malate dehydrogenase: mdh (AMETH_3421).

This pathway is Carbon fixation in photosynthetic organisms - Amycolatopsis methanolica.
KEGG pathway amq00710
Class: Metabolism > Energy metabolism
